Organism: Stenotrophomonas maltophilia K279a. Proteins placed by automatic annotation (unreviewed entries).

Sub-pathway: phenylpyruvate from prephenate
Step 1 of 1: prephenate dehydratase (EC 4.2.1.51); chorismate mutase (EC 5.4.99.5). Genes: pheA (Smlt3097, B2FKE9)
  prephenate + H(+) = 3-phenylpyruvate + CO2 + H2O [RHEA:21648]
  chorismate = prephenate [RHEA:13897]

Pathway: L-phenylalanine biosynthesis (amino-acid biosynthesis) in Stenotrophomonas maltophilia K279a.
